MapMan bin: Protein biosynthesis > ribosome biogenesis > small ribosomal subunit (SSU) > SSU processome > pre-40S ribosomal subunit nuclear assembly > UtpA module > assembly factor (SWA1)
Species: Utricularia gibba
Database: MapMan bin assignment (PLAZA 5.0)
Identifier: 17.1.3.2.1.2.3
Parent bin: Protein biosynthesis > ribosome biogenesis > small ribosomal subunit (SSU) > SSU processome > pre-40S ribosomal subunit nuclear assembly > UtpA module

Genes assigned to this bin (1):
- unitig_22.g6695
